Organism: gamma proteobacterium HdN1, genome GCA_000198515.1 (Gammaproteobacteria); 3 of 18 orthologous groups of one pathway present.

- VirB4, Type IV secretion system ATPase VirB4 (COG3451): HDN1F_18050 (CBL45388.1, 952 aa), HDN1F_35130 (CBL47096.1, 951 aa)
- VirD4, Type IV secretion/DNA transfer system ATPase VirD4/TraG/TraD (COG3505): HDN1F_18170 (CBL45400.1, 709 aa), HDN1F_35020 (CBL47085.1, 709 aa)
- VirJ, Type IV secretion/DNA transfer system protein VirJ (COG3946): HDN1F_12740 (CBL44857.1, 458 aa)
Not found in this genome: VirB1 (COG6031), VirB2 (COG3838), VirB3 (COG3702), VirB5 (COG6032), VirB6 (COG3704), VirB7 (COG6033), VirB8 (COG3736), VirB9 (COG3504), VirB10 (COG2948), VirB11 (COG0630), VirD2 (COG3843), TraF (COG4959), TrbD (COG5268), TrbF (COG3701), TrbL (COG3846)

Pathway or system: Type IV secretion system.
